Organism: Rhodoferax ferrireducens T118. Proteins placed by automatic annotation (unreviewed entries).

Sub-pathway: isocitrate from oxaloacetate
Step 1 of 2: citrate synthase (unknown stereospecificity) (EC 2.3.3.16); citrate (Si)-synthase (EC 2.3.3.1). Genes: Rfer_1796 (Q21XH8)
  oxaloacetate + acetyl-CoA + H2O = citrate + CoA + H(+) [RHEA:16845]
Step 2 of 2: aconitate hydratase (EC 4.2.1.3). Genes: Rfer_2366 (Q21VX0)
  citrate = D-threo-isocitrate [RHEA:10336]
Step 2 of 2: aconitate hydratase (EC 4.2.1.3); 2-methylisocitrate dehydratase (EC 4.2.1.99). Genes: Rfer_1806 (Q21XG8)
  citrate = D-threo-isocitrate [RHEA:10336]
  (2S,3R)-3-hydroxybutane-1,2,3-tricarboxylate = 2-methyl-cis-aconitate + H2O [RHEA:17941]

Sub-pathway: succinate from succinyl-CoA (ligase route)
Step 1 of 1: succinate--CoA ligase (ADP-forming) (EC 6.2.1.5); succinate--CoA ligase (GDP-forming) (EC 6.2.1.4). Genes: sucD (Rfer_3944, Q21RG0)
  succinate + ATP + CoA = succinyl-CoA + ADP + phosphate [RHEA:17661]
  GTP + succinate + CoA = succinyl-CoA + GDP + phosphate [RHEA:22120]

Sub-pathway: fumarate from succinate (eukaryal route)
Step 1 of 1: succinate dehydrogenase (EC 1.3.5.1). Genes: Rfer_1799 (Q21XH5)
  a quinone + succinate = fumarate + a quinol [RHEA:40523]

Sub-pathway: (S)-malate from fumarate
Step 1 of 1: fumarate hydratase (EC 4.2.1.2). Genes: fumC (Rfer_2365, Q21VX1)
  (S)-malate = fumarate + H2O [RHEA:12460]

Not placed at a step:
Other members. Genes: Rfer_1800 (Q21XH4)

Pathway: tricarboxylic acid cycle (carbohydrate metabolism) in Rhodoferax ferrireducens T118.
